A KEGG organism pathway
Organism: Ectopseudomonas alcaliphila (Prokaryotes > Bacteria > other Gammaproteobacteria > Ectopseudomonas)
Projected from a reference pathway through KEGG orthologs, so not all of it need apply to this organism.

## Reaction sequence 1
1. Acetyl-CoA + Oxaloacetate <=> Citrate. Citrate + CoA <=> Acetyl-CoA + H2O + Oxaloacetate (R00351, EC 2.3.3.1). Catalysed by citrate synthase: UYA_13190.
2. Citrate <=> Isocitrate. Citrate <=> cis-Aconitate + H2O (R01325, EC 4.2.1.3). Catalysed by aconitate hydratase: UYA_14460; aconitate hydratase 2 / 2-methylisocitrate dehydratase: UYA_10800. Then: Isocitrate <=> cis-Aconitate + H2O (R01900, EC 4.2.1.3). Catalysed by aconitate hydratase: UYA_14460; aconitate hydratase 2 / 2-methylisocitrate dehydratase: UYA_10800. Alternatively: Citrate <=> Isocitrate (R01324, EC 4.2.1.3). Catalysed by aconitate hydratase: UYA_14460; aconitate hydratase 2 / 2-methylisocitrate dehydratase: UYA_10800.
3. Isocitrate => 2-Oxoglutarate. Isocitrate + NADP+ <=> Oxalosuccinate + NADPH + H+ (R01899, EC 1.1.1.42). Catalysed by isocitrate dehydrogenase: UYA_11385, UYA_11390. Then: Oxalosuccinate <=> 2-Oxoglutarate + CO2 (R00268, EC 1.1.1.42). Catalysed by isocitrate dehydrogenase: UYA_11385, UYA_11390. Alternatively: Isocitrate + NADP+ <=> 2-Oxoglutarate + CO2 + NADPH + H+ (R00267, EC 1.1.1.42). Catalysed by isocitrate dehydrogenase: UYA_11385, UYA_11390.
4. 2-Oxoglutarate + Enzyme N6-(lipoyl)lysine => [Dihydrolipoyllysine-residue succinyltransferase] S-succinyldihydrolipoyllysine. 2-Oxoglutarate + Thiamin diphosphate <=> 3-Carboxy-1-hydroxypropyl-ThPP + CO2 (R00621, EC 1.2.4.2). Catalysed by 2-oxoglutarate dehydrogenase E1 component: UYA_13165. Then: 3-Carboxy-1-hydroxypropyl-ThPP + Enzyme N6-(lipoyl)lysine <=> [Dihydrolipoyllysine-residue succinyltransferase] S-succinyldihydrolipoyllysine + Thiamin diphosphate (R03316, EC 1.2.4.2). Catalysed by 2-oxoglutarate dehydrogenase E1 component: UYA_13165. Alternatively: 2-Oxoglutarate + Enzyme N6-(lipoyl)lysine <=> [Dihydrolipoyllysine-residue succinyltransferase] S-succinyldihydrolipoyllysine + CO2 (R01700, EC 1.2.4.2). Catalysed by 2-oxoglutarate dehydrogenase E1 component: UYA_13165.
5. [Dihydrolipoyllysine-residue succinyltransferase] S-succinyldihydrolipoyllysine <=> Succinyl-CoA + Enzyme N6-(dihydrolipoyl)lysine. Succinyl-CoA + Enzyme N6-(dihydrolipoyl)lysine <=> CoA + [Dihydrolipoyllysine-residue succinyltransferase] S-succinyldihydrolipoyllysine (R02570, EC 2.3.1.61). Catalysed by 2-oxoglutarate dehydrogenase E2 component (dihydrolipoamide succinyltransferase): UYA_13160.
6. Enzyme N6-(dihydrolipoyl)lysine <=> Enzyme N6-(lipoyl)lysine. Enzyme N6-(dihydrolipoyl)lysine + NAD+ <=> Enzyme N6-(lipoyl)lysine + NADH + H+ (R07618, EC 1.8.1.4). Catalysed by dihydrolipoyl dehydrogenase: UYA_05215, UYA_13155.
7. Succinyl-CoA <=> Succinate. ATP + Succinate + CoA <=> ADP + Orthophosphate + Succinyl-CoA (R00405, EC 6.2.1.5). Catalysed by succinyl-CoA synthetase alpha subunit: UYA_13145; succinyl-CoA synthetase beta subunit: UYA_13150.
8. Succinate <=> Fumarate. Quinone + Succinate <=> Hydroquinone + Fumarate (R02164, EC 1.3.5.1). Catalysed by succinate dehydrogenase flavoprotein subunit: UYA_13175; succinate dehydrogenase iron-sulfur subunit: UYA_13170; succinate dehydrogenase cytochrome b subunit: UYA_13185; succinate dehydrogenase membrane anchor subunit: UYA_13180.
9. Fumarate <=> (S)-Malate. (S)-Malate <=> Fumarate + H2O (R01082, EC 4.2.1.2). Catalysed by fumarate hydratase, class I: UYA_17150; fumarate hydratase, class II: UYA_08880.
10. (S)-Malate => Oxaloacetate. (S)-Malate + Quinone <=> Oxaloacetate + Hydroquinone (R00361, EC 1.1.5.4). Catalysed by malate dehydrogenase (quinone): UYA_12520, UYA_16305, UYA_19195.

## Reaction sequence 2
1. Pyruvate + Thiamin diphosphate => 2-(alpha-Hydroxyethyl)thiamine diphosphate. Pyruvate + Thiamin diphosphate <=> 2-(alpha-Hydroxyethyl)thiamine diphosphate + CO2 (R00014, EC 1.2.4.1). Catalysed by pyruvate dehydrogenase E1 component: UYA_02675.
2. 2-(alpha-Hydroxyethyl)thiamine diphosphate + Enzyme N6-(lipoyl)lysine <=> [Dihydrolipoyllysine-residue acetyltransferase] S-acetyldihydrolipoyllysine + Thiamin diphosphate (R03270, EC 1.2.4.1). Catalysed by pyruvate dehydrogenase E1 component: UYA_02675.
3. [Dihydrolipoyllysine-residue acetyltransferase] S-acetyldihydrolipoyllysine <=> Acetyl-CoA + Enzyme N6-(dihydrolipoyl)lysine. Acetyl-CoA + Enzyme N6-(dihydrolipoyl)lysine <=> CoA + [Dihydrolipoyllysine-residue acetyltransferase] S-acetyldihydrolipoyllysine (R02569, EC 2.3.1.12). Catalysed by pyruvate dehydrogenase E2 component (dihydrolipoyllysine-residue acetyltransferase): UYA_02670.
  Alternative to steps 1-3: Pyruvate => Acetyl-CoA. Pyruvate + CoA + NAD+ <=> Acetyl-CoA + CO2 + NADH + H+ (R00209, EC 1.2.1.104). Catalysed by pyruvate dehydrogenase E1 component: UYA_02675; dihydrolipoyl dehydrogenase: UYA_05215, UYA_13155; pyruvate dehydrogenase E2 component (dihydrolipoyllysine-residue acetyltransferase): UYA_02670.
4. Enzyme N6-(dihydrolipoyl)lysine <=> Enzyme N6-(lipoyl)lysine. Reaction R07618 (UYA_05215, UYA_13155), as in step 6 of reaction sequence 1.

## Further reactions
  Oxaloacetate => Phosphoenolpyruvate. ATP + Oxaloacetate <=> ADP + Phosphoenolpyruvate + CO2 (R00341, EC 4.1.1.49). Catalysed by phosphoenolpyruvate carboxykinase (ATP): UYA_01745.
  Pyruvate => Oxaloacetate. ATP + Pyruvate + HCO3- <=> ADP + Orthophosphate + Oxaloacetate (R00344, EC 6.4.1.1). Catalysed by pyruvate carboxylase subunit A: UYA_23955; pyruvate carboxylase subunit B: UYA_23950.

Name of this pathway: Citrate cycle (TCA cycle) - Ectopseudomonas alcaliphila
KEGG pathway pall00020
Class: Metabolism > Carbohydrate metabolism

The citrate cycle (TCA cycle, Krebs cycle) is an important aerobic pathway for the final steps of the oxidation of carbohydrates and fatty acids. The cycle starts with acetyl-CoA, the activated form of acetate, derived from glycolysis and pyruvate oxidation for carbohydrates and from beta oxidation of fatty acids. The two-carbon acetyl group in acetyl-CoA is transferred to the four-carbon compound of oxaloacetate to form the six-carbon compound of citrate. In a series of reactions two carbons in citrate are oxidized to CO2 and the reaction pathway supplies NADH for use in the oxidative phosphorylation and other metabolic processes. The pathway also supplies important precursor metabolites including 2-oxoglutarate. At the end of the cycle the remaining four-carbon part is transformed back to oxaloacetate. According to the genome sequence data, many organisms seem to lack genes for the full cycle, but contain genes for specific segments.

## Modules complete in this genome
  Citrate cycle, first carbon oxidation, oxaloacetate => 2-oxoglutarate (M00010)
  Citrate cycle, second carbon oxidation, 2-oxoglutarate => oxaloacetate (M00011)
  Gluconeogenesis, oxaloacetate => fructose-6P (M00003)
  Citrate cycle (TCA cycle, Krebs cycle) (M00009)
  Pyruvate oxidation, pyruvate => acetyl-CoA (M00307)
  Methylcitrate cycle (M00982)
